Tyrosine metabolism in Cloacibacterium normanense DSM 15886
Subsystem of AGORA2 Cloacibacterium normanense DSM 15886, a genome-scale metabolic model of Cloacibacterium normanense DSM 15886, version 2.01. It holds 4 reactions and 7 genes.

reaction | equation | compartment | EC | gene rule | PMID
prephenate dehydrogenase | NAD+ + Prephenate -> 3-(4-hydroxyphenyl)pyruvate + CO2 + NADH | cytosol | 1.3.1.12 | BLT24_RS06545 | -
4-Hydroxyphenylpyruvate:Oxygen Oxidoreductase | 3-(4-hydroxyphenyl)pyruvate + O2 -> CO2 + homogentisate | cytosol | 1.13.11.27 | BLT24_RS04560 | -
Tyrosine Transaminase | 2-Oxoglutarate + L-tyrosine <-> 3-(4-hydroxyphenyl)pyruvate + L-glutamate | cytosol | 2.6.1.1, 2.6.1.5, 2.6.1.57, 2.6.1.9 | (BLT24_RS08185 or BLT24_RS07330 or BLT24_RS05325 or BLT24_RS11635) or (unknown gene and BLT24_RS05020) | -
PrephenateNADP+ oxidoreductase(decarboxylating) | NADP+ + Prephenate -> 3-(4-hydroxyphenyl)pyruvate + CO2 + NADPH | cytosol | 1.3.1.13 | BLT24_RS06545 | -